Transferases: transferring aldehyde or ketonic groups (EC 2.2) in the metabolic network bigg_iSDY_1059 of Shigella dysenteriae serotype 1 (strain Sd197)

- Transketolase (TKT1): alpha-D-ribofuranose 5-phosphate + D-xylulose 5-phosphate <=> glyceraldehyde 3-phosphate + D-sedoheptulose 7-phosphate [cytoplasm]. Genes: SDY_3141. EC 2.2.1.1
- 2-succinyl-5-enolpyruvyl-6-hydroxy-3-cyclohexene-1-carboxylate synthase (SEPHCHCS): 2-oxoglutarate + H(+) + isochorismate => CO2 + 5-enolpyruvoyl-6-hydroxy-2-succinyl-cyclohex-3-ene-1-carboxylate [cytoplasm]. Genes: SDY_2460. EC 2.2.1.9
- Acetolactate synthase (ACLS): H(+) + 2 pyruvate => (2S)-2-acetolactate + CO2 [cytoplasm]. Genes: (SDY_4155 and SDY_4154) or (SDY_0108 and SDY_0107). EC 2.2.1.6
- 2-aceto-2-hydroxybutanoate synthase (ACHBS): 2-oxobutanoate + H(+) + pyruvate => CO2 + (S)-2-ethyl-2-hydroxy-3-oxobutanoate [cytoplasm]. Genes: (SDY_4155 and SDY_4154) or (SDY_0108 and SDY_0107). EC 2.2.1.6
- Transketolase (TKT2): beta-D-fructose 6-phosphate + glyceraldehyde 3-phosphate <=> D-xylulose 5-phosphate + 2 H(+) + D-erythrose 4-phosphate [cytoplasm]. Genes: SDY_3141. EC 2.2.1.1
- Transaldolase (TALA): beta-D-fructose 6-phosphate + 2 H(+) + D-erythrose 4-phosphate <=> glyceraldehyde 3-phosphate + D-sedoheptulose 7-phosphate [cytoplasm]. Genes: SDY_0008. EC 2.2.1.2
- 1-deoxy-D-xylulose 5-phosphate synthase (DXPS): glyceraldehyde 3-phosphate + pyruvate => CO2 + H(+) + 1-deoxy-D-xylulose 5-phosphate [cytoplasm]. Genes: SDY_0310. EC 2.2.1.7
